Organism: Tripterygium wilfordii
Source: MapMan bin assignment (PLAZA 5.0)

Genes assigned to this bin (2):
- TWI38G0072
- TWI39G0687

MapMan bin: Vesicle trafficking > endocytic trafficking > ESCRT-mediated sorting > VPS4-VTA1 ESCRT-disassembly complex > regulatory component VTA1
Identifier: 22.4.1.4.2
Parent bin: Vesicle trafficking > endocytic trafficking > ESCRT-mediated sorting > VPS4-VTA1 ESCRT-disassembly complex
